MapMan bin: Protein homeostasis > ubiquitin-proteasome system > membrane-associated protein degradation > ER-associated protein degradation (ERAD) > HRD1 E3 ubiquitin ligase complex > associated plant-specific component PAWH
Species: Marchantia polymorpha
Database: MapMan bin assignment (MapMan store resource 538)
Identifier: 19.2.4.2.1.6
Parent bin: Protein homeostasis > ubiquitin-proteasome system > membrane-associated protein degradation > ER-associated protein degradation (ERAD) > HRD1 E3 ubiquitin ligase complex

Genes assigned to this bin (1):
- mapoly0006s0223
